DUMP biosynthesis in Massilia polaris

Class: Pyrimidine metabolism. Proteins placed by automatic annotation (unreviewed entries).

Sub-pathway: dUMP from dCTP (dUTP route)
Step 1 of 2: dCTP deaminase (EC 3.5.4.13). Genes: dcd (HHL21_06765, A0A848HKS8)
  dCTP + H2O + H(+) = dUTP + NH4(+) [RHEA:22680]
Step 2 of 2: dUTP diphosphatase (EC 3.6.1.23). Genes: dut (HHL21_18850, A0A848HTR5)
  dUTP + H2O = dUMP + diphosphate + H(+) [RHEA:10248]
